Secondary metabolism > phenolics > coumarin biosynthesis > coumarin synthase (COSY)
Brassica rapa, MapMan bin assignment (PLAZA 5.0)

Identifier: 9.2.3.1
Parent bin: Secondary metabolism > phenolics > coumarin biosynthesis

Genes assigned to this bin (1):
- BraA09t39257Z
